Protein processing in endoplasmic reticulum - Necator americanus (New World hookworm)
KEGG pathway nai04141
Organism: Necator americanus (New World hookworm) (Eukaryotes > Animals > other Ecdysozoa > Nematodes)
Derived from the reference map by orthology, which does not show that the pathway is active here.
Class: Genetic Information Processing > Folding, sorting and degradation

The endoplasmic reticulum (ER) is a subcellular organelle where proteins are folded with the help of lumenal chaperones. Newly synthesized peptides enter the ER via the sec61 pore and are glycosylated. Correctly folded proteins are packaged into transport vesicles that shuttle them to the Golgi complex. Misfolded proteins are retained within the ER lumen in complex with molecular chaperones. Proteins that are terminally misfolded bind to BiP and are directed toward degradation through the proteasome in a process called ER-associated degradation (ERAD). Accumulation of misfolded proteins in the ER causes ER stress and activates a signaling pathway called the unfolded protein response (UPR). In certain severe situations, however, the protective mechanisms activated by the UPR are not sufficient to restore normal ER function and cells die by apoptosis.

Genes:
- NECAME_03989: preprotein translocase, SecY subunit [K10956]
- NECAME_07430: Sec61beta family protein [K09481]
- NECAME_15375: protein translocase SEC61 complex gamma subunit, and eukaryotic [K07342]
- NECAME_16764: translocation protein, Sec62 family [K12275]
- NECAME_14646: DnaJ domain protein [K09540]
- NECAME_10322: ribophorin I [K12666]
- NECAME_03692: ribophorin II [K12667]
- NECAME_00249: DAD family protein [K12668]
- NECAME_10306: Dolichyl-diphosphooligosaccharide-protein glycosyltransferase subunit [K12670]
- NECAME_07990: magnesium transporter protein 1 domain protein [K19478]
- NECAME_07435: hypothetical protein [K01228; EC 3.2.1.106]
- NECAME_00084: hypothetical protein [K09486]
- NECAME_05116: DnaK family protein [K09486]
- NECAME_05615: putative chaperone protein DnaK [K09490; EC 5.6.1.10]
- NECAME_08499: heat shock cognate protein 1 [K09490; EC 5.6.1.10]
- NECAME_16518: DnaJ domain protein [K09517]
- NECAME_04074: Myb-like DNA-binding domain protein [K09521]
